Pathway: Ascorbate and aldarate metabolism - Allorhizobium ampelinum
KEGG pathway avi00053
Organism: Allorhizobium ampelinum (Prokaryotes > Bacteria > Alphaproteobacteria > Allorhizobium)
The steps and any description are KEGG's general ones. This genome's genes are matched to them by orthology.
Class: Metabolism > Carbohydrate metabolism

## UDP-GlcA/GalA biosynthesis, UDP-Glc => UDP-GlcA => UDP-GalA (module M00999, complete in this genome)
Step 1: UDP-glucose => UDP-glucuronate. UDP-glucose + H2O + 2 NAD+ <=> UDP-glucuronate + 2 NADH + 2 H+ (R00286, EC 1.1.1.22). Catalysed by UDPglucose 6-dehydrogenase: ugdH (Avi_1502).
Step 2: UDP-glucuronate <=> UDP-D-galacturonate (R01385, EC 5.1.3.6). Catalysed by UDP-glucuronate 4-epimerase: lspL (Avi_3924).

## Further reactions
* L-Gulonate <=> L-Gulono-1,4-lactone. L-Gulono-1,4-lactone + H2O <=> L-Gulonate (R02933, EC 3.1.1.17). Catalysed by gluconolactonase: Avi_5723.
* L-Galactose => L-Galactono-1,4-lactone. L-Galactose + NAD+ <=> L-Galactono-1,4-lactone + NADH + H+ (R07675, EC 1.1.1.122). Catalysed by D-threo-aldose 1-dehydrogenase: fdh (Avi_6096), Avi_5131.
* D-Glucuronolactone <=> D-Glucarate. D-Glucuronolactone + NAD+ + 2 H2O <=> D-Glucarate + NADH + H+ (R02957, EC 1.2.1.3). Catalysed by aldehyde dehydrogenase (NAD+): Avi_8188, Avi_3559, vdh (Avi_5334), Avi_5673, vdh (Avi_5953).
* 5-Dehydro-4-deoxy-D-glucarate <=> 2,5-Dioxopentanoate. 5-Dehydro-4-deoxy-D-glucarate <=> 2,5-Dioxopentanoate + H2O + CO2 (R02279, EC 4.2.1.41). Catalysed by 5-dehydro-4-deoxyglucarate dehydratase: Avi_5701.
* 2,5-Dioxopentanoate <=> 2-Oxoglutarate. 2,5-Dioxopentanoate + NADP+ + H2O <=> 2-Oxoglutarate + NADPH + H+ (R00264, EC 1.2.1.26, 1.2.1.3). Catalysed by aldehyde dehydrogenase (NAD+): Avi_8188, Avi_3559, vdh, Avi_5673; 2,5-dioxopentanoate dehydrogenase: Avi_3912.
* D-Galacturonate => D-Galactaro-1,5-lactone. D-Galacturonate + NAD+ <=> D-Galactaro-1,5-lactone + NADH + H+ (R10841, EC 1.1.1.203). Catalysed by uronate dehydrogenase: Avi_5694.
* L-Arabinonate <=> 2-Dehydro-3-deoxy-L-arabinonate. L-Arabinonate <=> 2-Dehydro-3-deoxy-L-arabinonate + H2O (R02522, EC 4.2.1.25). Catalysed by L-arabonate dehydrase: ilvD (Avi_3909).

## Modules complete in this genome
* UDP-GlcA/GalA biosynthesis, UDP-Glc => UDP-GlcA => UDP-GalA (M00999)
